Inorganic anion exchange by SLC26 transporters

Organism: Schizosaccharomyces pombe
Source: Reactome R-SPO-427601

Inferred computationally, by protein orthology, from the curated human pathway; names of forms and residue numbers follow that pathway's proteins.

Part of: SLC-mediated transport of inorganic anions

References, PMID: 18400693, 12759755

Steps (the source gives no order):

1. SLC26A1,2 cotransport SO4(2-), anion from extracellular region to cytosol
Inputs: SO4(2-) [extracellular region] + SLC26A1,2 cargo [cytosol]
Outputs: SO4(2-) [cytosol] + SLC26A1,2 cargo [extracellular region]
Catalysed by: SLC26A1,2 [plasma membrane], sulfate transmembrane transporter activity
Where:
  SO4(2-) = sulfate
  SLC26A1,2 cargo = any of Cl-, HCO3-, oxalate, thiosulfate
  HCO3- = hydrogencarbonate
  SLC26A1,2 = any of Homologues of SLC26A1, Homologues of SLC26A2
  Homologues of SLC26A1 = any of SLC26A1 (SPBC3H7.02), SLC26A1 (SPAC869.05c)
  Homologues of SLC26A2 = any of SPBC3H7.02, SPAC869.05c
References, PMID: 23506885, 8300633, 7923357, 11241838, 12713736, 12759755
Leads on, in another pathway, to: Activation of inorganic sulfate forms APS (in Transport and metabolism of PAPS)

2. Group 3 - Selective Cl- transport
Inputs: Cl- [extracellular region]
Outputs: Cl- [cytosol]
Catalysed by: SLC26 chloride transporters [plasma membrane], chloride channel activity
Where:
  SLC26 chloride transporters = any of Homologues of SLC26A7, Homologues of SLC26A9
  Homologues of SLC26A7 = any of SLC26A7 (SPBC3H7.02), SLC26A7 (SPAC869.05c)
  Homologues of SLC26A9 = any of SLC26A9 (SPBC3H7.02), SLC26A9 (SPAC869.05c)
References, PMID: 15591059, 11834742, 17673510, 11829495

3. SLC26A3,6 exchange Cl- for HCO3-
Inputs: HCO3- [cytosol] + Cl- [extracellular region]
Outputs: Cl- [cytosol] + HCO3- [extracellular region]
Catalysed by: SLC26A3,6 [plasma membrane], solute:inorganic anion antiporter activity
Where:
  SLC26A3,6 = any of Homologues of SLC26A3, Homologues of SLC26A6
  Homologues of SLC26A3 = any of SLC26A3 (SPBC3H7.02), SLC26A3 (SPAC869.05c)
  Homologues of SLC26A6 = any of SLC26A6 (SPBC3H7.02), SLC26A6 (SPAC869.05c)
References, PMID: 8896562, 7683425, 11834742, 11247665

4. SLC26A11 transports SO4(2-) from extracellular region to cytosol
Inputs: SO4(2-) [extracellular region]
Outputs: SO4(2-) [cytosol]
Catalysed by: SLC26A11 (SPBC3H7.02) [plasma membrane], sulfate transmembrane transporter activity
References, PMID: 12626430

5. SLC26A4 exports I- to follicular lumen
Inputs: I- [cytosol] + Cl- [extracellular region]
Outputs: I- [extracellular region] + Cl- [cytosol]
Catalysed by: Homologues of SLC26A4 [plasma membrane], iodide transmembrane transporter activity
Where:
  I- = iodide
  Homologues of SLC26A4 = any of SLC26A4 (SPBC3H7.02), SLC26A4 (SPAC869.05c)
References, PMID: 16914891, 15155570, 24051746, 34345941

Participating genes (2): SPAC869.05c, SPBC3H7.02